A KEGG organism pathway
Organism: Naegleria gruberi (Eukaryotes > Protists > Heterolobosea > Tetramitia)
The steps and any description are KEGG's general ones. This genome's genes are matched to them by orthology.

Interactions and regulation (reference wiring, genes placed by orthology):
  NAEGRDRAFT_65498 [ACTR2] group (NAEGRDRAFT_65498 [ACTR2], NAEGRDRAFT_82653 [ACTR2], NAEGRDRAFT_57391 [ACTR3], NAEGRDRAFT_70952 [ACTR3], NAEGRDRAFT_33061 [ARPC5], NAEGRDRAFT_63912 [ARPC4], NAEGRDRAFT_35428 [ARPC3], NAEGRDRAFT_82184 [ARPC1A_B], NAEGRDRAFT_81704 [ARPC2]) activates NAEGRDRAFT_33387 [ACTB_G1] group (NAEGRDRAFT_33387 [ACTB_G1], NAEGRDRAFT_47526 [ACTB_G1], NAEGRDRAFT_48298 [ACTB_G1], NAEGRDRAFT_49788 [ACTB_G1], NAEGRDRAFT_55094 [ACTB_G1], NAEGRDRAFT_55154 [ACTB_G1], NAEGRDRAFT_55489 [ACTB_G1], NAEGRDRAFT_55502 [ACTB_G1], NAEGRDRAFT_56107 [ACTB_G1], NAEGRDRAFT_56113 [ACTB_G1], NAEGRDRAFT_56150 [ACTB_G1], NAEGRDRAFT_56335 [ACTB_G1], NAEGRDRAFT_59270 [ACTB_G1], NAEGRDRAFT_60612 [ACTB_G1], NAEGRDRAFT_82392 [ACTB_G1], NAEGRDRAFT_82840 [ACTB_G1], NAEGRDRAFT_83258 [ACTB_G1], NAEGRDRAFT_88138 [ACTB_G1]).
  NAEGRDRAFT_34248 [RHOA]/NAEGRDRAFT_67212 [RHOA] activates NAEGRDRAFT_33387 [ACTB_G1] group.

Genes:
  NAEGRDRAFT_48457: hypothetical protein [K00922; EC 2.7.1.153]
  NAEGRDRAFT_81057: hypothetical protein [K00922; EC 2.7.1.153]
  NAEGRDRAFT_32273: rho family small GTPase [K04392]
  NAEGRDRAFT_33017: rho family small GTPase [K04392]
  NAEGRDRAFT_33096: rho family small GTPase [K04392]
  NAEGRDRAFT_36330: rho family small GTPase [K04392]
  NAEGRDRAFT_39216: rho family small GTPase [K04392]
  NAEGRDRAFT_44583: rho family small GTPase [K04392]
  NAEGRDRAFT_44682: rho family small GTPase [K04392]
  NAEGRDRAFT_55851: rho family small GTPase [K04392]
  NAEGRDRAFT_60097: rop family small GTPase [K04392]
  NAEGRDRAFT_60629: rho family small GTPase [K04392]
  NAEGRDRAFT_62600: rho family small GTPase [K04392]
  NAEGRDRAFT_68079: rho family small GTPase [K04392]
  NAEGRDRAFT_69973: small GTPase [K04392]
  NAEGRDRAFT_71328: rho family GTPase [K04392]
  NAEGRDRAFT_72028: rho GTPase [K04392]
  NAEGRDRAFT_73249: rho family small GTPase [K04392]
  NAEGRDRAFT_75354: small GTPase [K04392]
  NAEGRDRAFT_76102: small GTPase [K04392]
  NAEGRDRAFT_79812: rho family small GTPase [K04392]
  NAEGRDRAFT_82339: rho family small GTPase [K04392]
  NAEGRDRAFT_83293: rho family small GTPase [K04392]
  NAEGRDRAFT_88115: rho family small GTPase [K04392]
  NAEGRDRAFT_88118: rho family small GTPase [K04392]
  NAEGRDRAFT_88121: rho family small GTPase [K04392]
  NAEGRDRAFT_88134: ras family small GTPase [K04392]
  NAEGRDRAFT_65498: actin related protein 2 [K17260]
  NAEGRDRAFT_82653: actin related protein [K17260]
  NAEGRDRAFT_57391: actin-related protein ARP3 [K18584]
  NAEGRDRAFT_70952: actin-related protein ARP3 [K18584]
  NAEGRDRAFT_82184: hypothetical protein [K05757]
  NAEGRDRAFT_81704: hypothetical protein [K05758]
  NAEGRDRAFT_35428: P21-ARC [K05756]
  NAEGRDRAFT_63912: hypothetical protein [K05755]
  NAEGRDRAFT_33061: hypothetical protein [K05754]
  NAEGRDRAFT_33387: hypothetical protein [K05692]
  NAEGRDRAFT_47526: hypothetical protein [K05692]
  NAEGRDRAFT_48298: hypothetical protein [K05692]
  NAEGRDRAFT_49788: hypothetical protein [K05692]
  NAEGRDRAFT_55094: hypothetical protein [K05692]
  NAEGRDRAFT_55154: hypothetical protein [K05692]
  NAEGRDRAFT_55489: hypothetical protein [K05692]
  NAEGRDRAFT_55502: hypothetical protein [K05692]
  NAEGRDRAFT_56107: hypothetical protein [K05692]
  NAEGRDRAFT_56113: hypothetical protein [K05692]
  NAEGRDRAFT_56150: hypothetical protein [K05692]
  NAEGRDRAFT_56335: hypothetical protein [K05692]
  NAEGRDRAFT_59270: conventional actin [K05692]
  NAEGRDRAFT_60612: hypothetical protein [K05692]
  NAEGRDRAFT_82392: hypothetical protein [K05692]
  NAEGRDRAFT_82840: hypothetical protein [K05692]
  NAEGRDRAFT_83258: hypothetical protein [K05692]
  NAEGRDRAFT_88138: hypothetical protein [K05692]
  NAEGRDRAFT_78703: clathrin heavy chain [K04646]
  NAEGRDRAFT_34248: ras family small GTPase [K04513]
  NAEGRDRAFT_67212: rho family small GTPase [K04513]

Name of this pathway: Bacterial invasion of epithelial cells - Naegleria gruberi
KEGG pathway ngr05100
Class: Human Diseases > Infectious disease: bacterial
